D-glucarate degradation in Mycolicibacterium tusciae

Class: Carbohydrate acid metabolism. Proteins placed by automatic annotation (unreviewed entries).

Sub-pathway: 2,5-dioxopentanoate from D-glucarate
Step 2 of 2: 5-dehydro-4-deoxyglucarate dehydratase (EC 4.2.1.41). Genes: BST47_22935 (A0A1X0JJ47)
  5-dehydro-4-deoxy-D-glucarate + H(+) = 2,5-dioxopentanoate + CO2 + H2O [RHEA:24608]
